Siroheme biosynthesis in Leptospirillum ferrooxidans C2-3

Class: Porphyrin-containing compound metabolism. Proteins placed by automatic annotation (unreviewed entries).

Sub-pathway: sirohydrochlorin from precorrin-2
Step 1 of 1: precorrin-2 dehydrogenase (EC 1.3.1.76). Genes: LFE_0038 (I0IKH0)
  precorrin-2 + NAD(+) = sirohydrochlorin + NADH + 2 H(+) [RHEA:15613]
